Menaquinone biosynthesis in Yersinia enterocolitica subsp. palearctica Y11

Class: Quinol/quinone metabolism. Proteins placed by automatic annotation (unreviewed entries).

Sub-pathway: menaquinol from 1,4-dihydroxy-2-naphthoate
Step 1 of 2: 1,4-dihydroxy-2-naphthoate polyprenyltransferase (EC 2.5.1.74). Genes: menA (Y11_28231, A0A0H3NJX5)
  an all-trans-polyprenyl diphosphate + 1,4-dihydroxy-2-naphthoate + H(+) = a 2-demethylmenaquinol + CO2 + diphosphate [RHEA:26478]
Step 2 of 2: demethylmenaquinone methyltransferase (EC 2.1.1.163); 2-methoxy-6-polyprenyl-1,4-benzoquinol methylase (EC 2.1.1.201). Genes: ubiE (Y11_34631, A0A0H3P0V3)
  a 2-demethylmenaquinol + S-adenosyl-L-methionine = a menaquinol + S-adenosyl-L-homocysteine + H(+) [RHEA:42640]
  a 2-methoxy-6-(all-trans-polyprenyl)benzene-1,4-diol + S-adenosyl-L-methionine = a 5-methoxy-2-methyl-3-(all-trans-polyprenyl)benzene-1,4-diol + S-adenosyl-L-homocysteine + H(+) [RHEA:28286]

Not placed at a step:
Member: o-succinylbenzoate synthase (EC 4.2.1.113). Genes: menC (Y11_02471, A0A0H3NTK9)
  (1R,6R)-6-hydroxy-2-succinyl-cyclohexa-2,4-diene-1-carboxylate = 2-succinylbenzoate + H2O [RHEA:10196]
Member: isochorismate synthase (EC 5.4.4.2). Genes: menF (Y11_02421, A0A0H3NTL4)
  chorismate = isochorismate [RHEA:18985]
Member: 2-succinyl-5-enolpyruvyl-6-hydroxy-3-cyclohexene-1-carboxylic-acid synthase (EC 2.2.1.9). Genes: menD (Y11_02441, A0A0H3NS33)
  isochorismate + 2-oxoglutarate + H(+) = 5-enolpyruvoyl-6-hydroxy-2-succinyl-cyclohex-3-ene-1-carboxylate + CO2 [RHEA:25593]
Member: 2-succinyl-6-hydroxy-2,4-cyclohexadiene-1-carboxylate synthase (EC 4.2.99.20). Genes: menH (Y11_02451, A0A0H3NWV6)
  5-enolpyruvoyl-6-hydroxy-2-succinyl-cyclohex-3-ene-1-carboxylate = (1R,6R)-6-hydroxy-2-succinyl-cyclohexa-2,4-diene-1-carboxylate + pyruvate [RHEA:25597]
Member: 1,4-dihydroxy-2-naphthoyl-CoA hydrolase (EC 3.1.2.28). Genes: menI (Y11_08171, A0A0H3NVB2)
  1,4-dihydroxy-2-naphthoyl-CoA + H2O = 1,4-dihydroxy-2-naphthoate + CoA + H(+) [RHEA:26309]
Member: 1,4-dihydroxy-2-naphthoyl-CoA synthase (EC 4.1.3.36). Genes: menB (Y11_02461, A0A0H3NSH9)
  2-succinylbenzoyl-CoA + H(+) = 1,4-dihydroxy-2-naphthoyl-CoA + H2O [RHEA:26562]
